Protoporphyrin-IX biosynthesis in Campylobacter hyointestinalis subsp. hyointestinalis

Class: Porphyrin-containing compound metabolism. Proteins placed by automatic annotation (unreviewed entries).

Sub-pathway: 5-aminolevulinate from L-glutamyl-tRNA(Glu)
Step 1 of 2: glutamyl-tRNA reductase (EC 1.2.1.70). Genes: hemA (ERS686654_00260, A0A0S4R980)
  (S)-4-amino-5-oxopentanoate + tRNA(Glu) + NADP(+) = L-glutamyl-tRNA(Glu) + NADPH + H(+) [RHEA:12344]
Step 2 of 2: glutamate-1-semialdehyde 2,1-aminomutase (EC 5.4.3.8). Genes: hemL (ERS686654_00587, A0A0S4RJG5)
  (S)-4-amino-5-oxopentanoate = 5-aminolevulinate [RHEA:14265]

Sub-pathway: coproporphyrinogen-III from 5-aminolevulinate
Step 1 of 4: porphobilinogen synthase (EC 4.2.1.24). Genes: hemB (ERS686654_00904, A0A0S4RXE9)
  2 5-aminolevulinate = porphobilinogen + 2 H2O + H(+) [RHEA:24064]
Step 2 of 4: hydroxymethylbilane synthase (EC 2.5.1.61). Genes: hemC (ERS686654_00257, A0A0S4RVJ7)
  4 porphobilinogen + H2O = hydroxymethylbilane + 4 NH4(+) [RHEA:13185]
Step 4 of 4: uroporphyrinogen decarboxylase (EC 4.1.1.37). Genes: hemE (ERS686654_00775, A0A0S4RR98)
  uroporphyrinogen III + 4 H(+) = coproporphyrinogen III + 4 CO2 [RHEA:19865]

Sub-pathway: protoporphyrinogen-IX from coproporphyrinogen-III (AdoMet route)
Step 1 of 1: coproporphyrinogen dehydrogenase (EC 1.3.98.3). Genes: hemN_1 (ERS686654_00901, A0A0S4S8Z2)
  coproporphyrinogen III + 2 S-adenosyl-L-methionine = protoporphyrinogen IX + 2 5'-deoxyadenosine + 2 L-methionine + 2 CO2 [RHEA:15425]

Sub-pathway: protoporphyrin-IX from protoporphyrinogen-IX
Step 1 of 1. Genes: ERS686654_00974 (A0A9W5AU44)
  protoporphyrinogen IX + 3 A = protoporphyrin IX + 3 AH2 [RHEA:62000]
